Aminoacyl-tRNA synthetases in Vulgatibacter incomptus DSM 27710

Genome GCF_001263175.1 (Myxococcota); 23 of 26 orthologous groups present.

- AlaS, Alanyl-tRNA synthetase (COG0013; EC 6.1.1.7): AKJ08_RS02865 (WP_050724683.1, 899 aa)
- AsnS, Aspartyl/asparaginyl-tRNA synthetase (COG0017; EC 6.1.1.22): AKJ08_RS04795 (WP_050725024.1, 435 aa)
- ArgS, Arginyl-tRNA synthetase (COG0018; EC 6.1.1.19): AKJ08_RS06980 (WP_050727467.1, 603 aa)
- AspS, Aspartyl-tRNA synthetase (COG0173; EC 6.1.1.12): AKJ08_RS01405 (WP_050724420.1, 597 aa)
- CysS, Cysteinyl-tRNA synthetase (COG0215; EC 6.1.1.16): AKJ08_RS05505 (WP_050725142.1, 487 aa)
- GatA, Asp-tRNAAsn/Glu-tRNAGln amidotransferase A subunit or related amidase (COG0154; EC 6.3.5.7): AKJ08_RS18105 (WP_050727360.1, 489 aa)
- GatB, Asp-tRNAAsn/Glu-tRNAGln amidotransferase B subunit (COG0064): AKJ08_RS18110 (WP_050727361.1, 480 aa), AKJ08_RS19585 (WP_276202181.1, 161 aa)
- GatC, Asp-tRNAAsn/Glu-tRNAGln amidotransferase C subunit (COG0721): AKJ08_RS18100 (WP_050727656.1, 96 aa)
- GlyS, Glycyl-tRNA synthetase beta subunit (COG0751; EC 6.1.1.14): AKJ08_RS09370 (WP_050725829.1, 698 aa)
- GlyQ, Glycyl-tRNA synthetase alpha subunit (COG0752; EC 6.1.1.14): AKJ08_RS09375 (WP_082343402.1, 297 aa)
- HisS, Histidyl-tRNA synthetase (COG0124; EC 6.1.1.21): AKJ08_RS09430 (WP_050725840.1, 431 aa)
- IleS, Isoleucyl-tRNA synthetase (COG0060; EC 6.1.1.5): AKJ08_RS05860 (WP_050725204.1, 1054 aa), AKJ08_RS15775 (WP_050726943.1, 937 aa)
- LeuS, Leucyl-tRNA synthetase (COG0495; EC 6.1.1.4): AKJ08_RS04800 (WP_050725025.1, 826 aa)
- LysU, Lysyl-tRNA synthetase (class II) (COG1190; EC 6.1.1.6): AKJ08_RS04860 (WP_050725034.1, 509 aa)
- MetG, Methionyl-tRNA synthetase (COG0143; EC 6.1.1.10): AKJ08_RS04085 (WP_050724894.1, 696 aa)
- PheS, Phenylalanyl-tRNA synthetase alpha subunit (COG0016; EC 6.1.1.20): AKJ08_RS04515 (WP_050724974.1, 391 aa)
- PheT, Phenylalanyl-tRNA synthetase beta subunit (COG0072; EC 6.1.1.20): AKJ08_RS04520 (WP_050724975.1, 797 aa)
- ProS, Prolyl-tRNA synthetase (COG0442; EC 6.1.1.15): AKJ08_RS08480 (WP_050725666.1, 578 aa)
- SerS, Seryl-tRNA synthetase (COG0172; EC 6.1.1.11): AKJ08_RS00320 (WP_050724246.1, 427 aa)
- TrpS, Tryptophanyl-tRNA synthetase (COG0180; EC 6.1.1.2): AKJ08_RS08495 (WP_050725669.1, 330 aa)
- TyrS, Tyrosyl-tRNA synthetase (COG0162; EC 6.1.1.1): AKJ08_RS06695 (WP_050725356.1, 415 aa)
- ThrS, Threonyl-tRNA synthetase (COG0441; EC 6.1.1.3): AKJ08_RS04495 (WP_050724970.1, 660 aa)
- ValS, Valyl-tRNA synthetase (COG0525; EC 6.1.1.9): AKJ08_RS10100 (WP_050725956.1, 900 aa)
Not found in this genome: GRS1 (COG0423), LysS (COG1384), SepRS (COG2024)
